Glutathione metabolism in Glycocaulis alkaliphilus

Class: Sulfur metabolism. Proteins placed by automatic annotation (unreviewed entries).

Member: glutathione gamma-glutamate hydrolase (EC 3.4.19.13); gamma-glutamyltransferase (EC 2.3.2.2). Genes: X907_1207 (A0A3T0E8L8), X907_2464 (A0A3T0ECF8)
  an S-substituted glutathione + H2O = an S-substituted L-cysteinylglycine + L-glutamate [RHEA:59468]
  an N-terminal (5-L-glutamyl)-[peptide] + an alpha-amino acid = 5-L-glutamyl amino acid + an N-terminal L-alpha-aminoacyl-[peptide] [RHEA:23904]
  glutathione + H2O = L-cysteinylglycine + L-glutamate [RHEA:28807]
